A KEGG organism pathway
Organism: Streptomyces sp. NL15-2K (Prokaryotes > Bacteria > Actinomycetota > Streptomyces)
Genes are placed on KEGG's reference pathway by orthology. The organism may not use every step.

Genes:
  Q4V64_44535: SDR family NAD(P)-dependent oxidoreductase [K16384]
  Q4V64_44525: SDR family NAD(P)-dependent oxidoreductase [K20787]

The pathway described above: Type I polyketide structures - Streptomyces sp. NL15-2K
KEGG pathway kbu01052
Class: Metabolism > Metabolism of terpenoids and polyketides
